Hormone signaling, transport, and metabolism

Organism: Actinidia chinensis
Source: Plant Reactome R-ACH-2744341

Inferred computationally, by protein orthology, from the curated rice pathway; names of forms and residue numbers follow that pathway's proteins.

Parent pathway: Metabolism and regulation
Contains the pathways:
- Strigolactone biosynthesis (followed by: Strigolactone signaling)
- Strigolactone signaling
- IAA biosynthesis I
- IAA biosynthesis II
- IAA biosynthesis VI (via indole-3-acetamide)
- Brassinosteroid biosynthesis II
- Trans-zeatin biosynthesis
- Cytokinins 7-N-glucoside biosynthesis
- Cytokinins 9-N-glucoside biosynthesis
- Cytokinins-O-glucoside biosynthesis
- Jasmonic acid biosynthesis
- Jasmonic acid signaling
- GA12 biosynthesis
- Gibberellin biosynthesis I (non C-3, non C-13 hydroxylation)
- Gibberellin biosynthesis II (early C-3 hydroxylation)
- Gibberellin biosynthesis III (early C-13 hydroxylation)
- ABA biosynthesis and mediated signaling
- Abscisic acid homeostasis
- Ethylene biosynthesis and signaling
- Brassinosteroid signaling
- Gibberellin signaling
- Salicylic acid signaling
- Auxin signalling
- Auxin transport

Members (sub-pathways included) (414): CEY00_Acc00447, CEY00_Acc00577, CEY00_Acc00635, CEY00_Acc00822, CEY00_Acc00918, CEY00_Acc00932, CEY00_Acc00966, CEY00_Acc01115, CEY00_Acc01134, CEY00_Acc01481, CEY00_Acc01591, CEY00_Acc01592, CEY00_Acc01615, CEY00_Acc01616, CEY00_Acc01618, CEY00_Acc01626, CEY00_Acc01807, CEY00_Acc01827, CEY00_Acc01908, CEY00_Acc02191, CEY00_Acc02242, CEY00_Acc02249, CEY00_Acc02472, CEY00_Acc02742, CEY00_Acc02848, CEY00_Acc02866, CEY00_Acc02873, CEY00_Acc02971, CEY00_Acc03083, CEY00_Acc03231, CEY00_Acc03266, CEY00_Acc03602, CEY00_Acc03704, CEY00_Acc03729, CEY00_Acc03739, CEY00_Acc03753, CEY00_Acc03768, CEY00_Acc03906, CEY00_Acc04002, CEY00_Acc04007, CEY00_Acc04008, CEY00_Acc04171, CEY00_Acc04179, CEY00_Acc04212, CEY00_Acc04434, CEY00_Acc04537, CEY00_Acc04567, CEY00_Acc04598, CEY00_Acc04784, CEY00_Acc04870, CEY00_Acc04878, CEY00_Acc05310, CEY00_Acc05355, CEY00_Acc05356, CEY00_Acc05405, CEY00_Acc05453, CEY00_Acc05605, CEY00_Acc05730, CEY00_Acc05797, CEY00_Acc05858, CEY00_Acc05869, CEY00_Acc05897, CEY00_Acc05898, CEY00_Acc05952, CEY00_Acc05953, CEY00_Acc05955, CEY00_Acc06051, CEY00_Acc06194, CEY00_Acc06283, CEY00_Acc06406, CEY00_Acc06453, CEY00_Acc06528, CEY00_Acc06544, CEY00_Acc06590, CEY00_Acc06668, CEY00_Acc06985, CEY00_Acc07206, CEY00_Acc07567, CEY00_Acc07715, CEY00_Acc07803, CEY00_Acc07829, CEY00_Acc07844, CEY00_Acc07912, CEY00_Acc07913, CEY00_Acc08006, CEY00_Acc08104, CEY00_Acc08116, CEY00_Acc08161, CEY00_Acc08354, CEY00_Acc08452, CEY00_Acc08485, CEY00_Acc08534, CEY00_Acc09115, CEY00_Acc09164, CEY00_Acc09200, CEY00_Acc09261, CEY00_Acc09390, CEY00_Acc09602, CEY00_Acc09627, CEY00_Acc09717, CEY00_Acc09814, CEY00_Acc09837, CEY00_Acc09897, CEY00_Acc09988, CEY00_Acc10027, CEY00_Acc10178, CEY00_Acc10430, CEY00_Acc10474, CEY00_Acc10760, CEY00_Acc10875, CEY00_Acc11050, CEY00_Acc11069, CEY00_Acc11099, CEY00_Acc11357, CEY00_Acc11393, CEY00_Acc11482, CEY00_Acc11527, CEY00_Acc11682, CEY00_Acc11687, CEY00_Acc11807, CEY00_Acc11824, CEY00_Acc11853, CEY00_Acc11998, CEY00_Acc12003, CEY00_Acc12019, CEY00_Acc12100, CEY00_Acc12151, CEY00_Acc12156, CEY00_Acc12306, CEY00_Acc12325, CEY00_Acc12367, CEY00_Acc12479, CEY00_Acc12631, CEY00_Acc12656, CEY00_Acc12686, CEY00_Acc12705, CEY00_Acc12743, CEY00_Acc12755, CEY00_Acc12774, CEY00_Acc12786, CEY00_Acc12933, CEY00_Acc12985, CEY00_Acc13019, CEY00_Acc13020, CEY00_Acc13031, CEY00_Acc13068, CEY00_Acc13075, CEY00_Acc13090, CEY00_Acc13124, CEY00_Acc13232, CEY00_Acc13467, CEY00_Acc13541, CEY00_Acc13619, CEY00_Acc13911, CEY00_Acc13915, CEY00_Acc14167, CEY00_Acc14261, CEY00_Acc14323, CEY00_Acc14657, CEY00_Acc14672, CEY00_Acc14822, CEY00_Acc14845, CEY00_Acc15074, CEY00_Acc15134, CEY00_Acc15149, CEY00_Acc15155, CEY00_Acc15221, CEY00_Acc15406, CEY00_Acc15519, CEY00_Acc15525, CEY00_Acc15527, CEY00_Acc15713, CEY00_Acc15853, CEY00_Acc16340, CEY00_Acc16341, CEY00_Acc16363, CEY00_Acc16411, CEY00_Acc16412, CEY00_Acc16433, CEY00_Acc16452, CEY00_Acc16721, CEY00_Acc16773, CEY00_Acc16811, CEY00_Acc17007, CEY00_Acc17130, CEY00_Acc17164, CEY00_Acc17166, CEY00_Acc17382, CEY00_Acc17439, CEY00_Acc17490, CEY00_Acc17688, CEY00_Acc17708, CEY00_Acc17719, CEY00_Acc17739, CEY00_Acc17764, CEY00_Acc17926, CEY00_Acc17976, CEY00_Acc18081, CEY00_Acc18108, CEY00_Acc18178, CEY00_Acc18345, CEY00_Acc18380, CEY00_Acc18390, CEY00_Acc18576, CEY00_Acc18661, CEY00_Acc18909, CEY00_Acc19037, CEY00_Acc19038, CEY00_Acc19039, CEY00_Acc19149, CEY00_Acc19200, CEY00_Acc19239, CEY00_Acc19252, CEY00_Acc19368, CEY00_Acc19374, CEY00_Acc19589, CEY00_Acc19609, CEY00_Acc19715, CEY00_Acc19768, CEY00_Acc19795, CEY00_Acc19805, CEY00_Acc19838, CEY00_Acc19977, CEY00_Acc20130, CEY00_Acc20140, CEY00_Acc20337, CEY00_Acc20538, CEY00_Acc20673, CEY00_Acc20708, CEY00_Acc20780, CEY00_Acc20863, CEY00_Acc20883, CEY00_Acc20993, CEY00_Acc21070, CEY00_Acc21143, CEY00_Acc21307, CEY00_Acc21311, CEY00_Acc21432, CEY00_Acc21494, CEY00_Acc21517, CEY00_Acc21655, CEY00_Acc21754, CEY00_Acc21764, CEY00_Acc21836, CEY00_Acc21898, CEY00_Acc21955, CEY00_Acc21988, CEY00_Acc22022, CEY00_Acc22108, CEY00_Acc22141, CEY00_Acc22153, CEY00_Acc22194, CEY00_Acc22269, CEY00_Acc22279, CEY00_Acc22292, CEY00_Acc22338, CEY00_Acc22393, CEY00_Acc22438, CEY00_Acc22439, CEY00_Acc22464, CEY00_Acc22516, CEY00_Acc22541, CEY00_Acc22563, CEY00_Acc22610, CEY00_Acc22763, CEY00_Acc22799, CEY00_Acc23089, CEY00_Acc23145, CEY00_Acc23154, CEY00_Acc23235, CEY00_Acc23260, CEY00_Acc23266, CEY00_Acc23277, CEY00_Acc23353, CEY00_Acc23407, CEY00_Acc23425, CEY00_Acc23451, CEY00_Acc23546, CEY00_Acc23580, CEY00_Acc23607, CEY00_Acc23809, CEY00_Acc23896, CEY00_Acc23904, CEY00_Acc24112, CEY00_Acc24318, CEY00_Acc24323, CEY00_Acc24382, CEY00_Acc24676, CEY00_Acc24694, CEY00_Acc24765, CEY00_Acc24995, CEY00_Acc25125, CEY00_Acc25157, CEY00_Acc25233, CEY00_Acc25350, CEY00_Acc25533, CEY00_Acc25546, CEY00_Acc25589, CEY00_Acc25601, CEY00_Acc25647, CEY00_Acc25651, CEY00_Acc25764, CEY00_Acc25802, CEY00_Acc25813, CEY00_Acc25835, CEY00_Acc25841, CEY00_Acc26121, CEY00_Acc26206, CEY00_Acc26214, CEY00_Acc26228, CEY00_Acc26525, CEY00_Acc26536, CEY00_Acc26550, CEY00_Acc26596, CEY00_Acc26654, CEY00_Acc26730, CEY00_Acc26765, CEY00_Acc26853, CEY00_Acc26893, CEY00_Acc26927, CEY00_Acc26940, CEY00_Acc26957, CEY00_Acc27004, CEY00_Acc27294, CEY00_Acc27409, CEY00_Acc27485, CEY00_Acc27491, CEY00_Acc27513, CEY00_Acc27540, CEY00_Acc27607, CEY00_Acc27711, CEY00_Acc27744, CEY00_Acc27787, CEY00_Acc27909, CEY00_Acc28077, CEY00_Acc28151, CEY00_Acc28319, CEY00_Acc28345, CEY00_Acc28360, CEY00_Acc28404, CEY00_Acc28420, CEY00_Acc28439, CEY00_Acc28585, CEY00_Acc28609, CEY00_Acc28665, CEY00_Acc28823, CEY00_Acc28862, CEY00_Acc28884, CEY00_Acc28946, CEY00_Acc29006, CEY00_Acc29049, CEY00_Acc29084, CEY00_Acc29159, CEY00_Acc29251, CEY00_Acc29277, CEY00_Acc29290, CEY00_Acc29310, CEY00_Acc29340, CEY00_Acc29342, CEY00_Acc29437, CEY00_Acc29469, CEY00_Acc29560, CEY00_Acc29618, CEY00_Acc29764, CEY00_Acc29812, CEY00_Acc29814, CEY00_Acc29818, CEY00_Acc29936, CEY00_Acc30014, CEY00_Acc30057, CEY00_Acc30158, CEY00_Acc30159, CEY00_Acc30325, CEY00_Acc30455, CEY00_Acc30497, CEY00_Acc30565, CEY00_Acc30700, CEY00_Acc30776, CEY00_Acc30843, CEY00_Acc30876, CEY00_Acc30877, CEY00_Acc30930, CEY00_Acc30932, CEY00_Acc31028, CEY00_Acc31177, CEY00_Acc31194, CEY00_Acc31361, CEY00_Acc31453, CEY00_Acc31645, CEY00_Acc31648, CEY00_Acc31735, CEY00_Acc31875, CEY00_Acc31876, CEY00_Acc31877, CEY00_Acc32030, CEY00_Acc32057, CEY00_Acc32113, CEY00_Acc32215, CEY00_Acc32391, CEY00_Acc32486, CEY00_Acc32487, CEY00_Acc32488, CEY00_Acc32526, CEY00_Acc32705, CEY00_Acc33016, CEY00_Acc33205, CEY00_Acc33256, CEY00_Acc33355, CEY00_Acc33626, CEY00_Acc33657, CEY00_Acc33667, CEY00_Acc33679, CEY00_Acc33731, CEY00_Acc33771